MapMan bin: RNA biosynthesis > transcriptional regulation > AHL transcription factor superfamily > clade-A transcription factor (AHL)
Species: Trochodendron aralioides
Database: MapMan bin assignment (PLAZA 5.0)
Identifier: 15.5.8.1
Parent bin: RNA biosynthesis > transcriptional regulation > AHL transcription factor superfamily

Genes assigned to this bin (21):
TAR064G0001, TAR362G1281, TAR365G0884, TAR369G0573, TAR374G0387, TAR375G0223, TAR375G0995, TAR376G0027, TAR376G0427, TAR381G0576, TAR415G0001, TAR572G0002, TAR623G0303, TAR627G0111, TAR628G0674, TAR629G1187, TAR629G2535, TAR633G0955, TAR633G1982, TAR636G0060, TAR636G2218
